Succinyl-CoA degradation in Escovopsis weberi

Class: Ketone metabolism. Proteins placed by automatic annotation (unreviewed entries).

Sub-pathway: acetoacetyl-CoA from succinyl-CoA
Step 1 of 1: 3-oxoacid CoA-transferase (EC 2.8.3.5). Genes: ESCO_002617 (A0A0M9VSS5)
  a 3-oxo acid + succinyl-CoA = a 3-oxoacyl-CoA + succinate [RHEA:24564]
